A KEGG organism pathway
Organism: Ursus maritimus (polar bear) (Eukaryotes > Animals > Mammals > Carnivora)
Genes are placed on KEGG's reference pathway by orthology. The organism may not use every step.

Interactions and regulation (reference wiring, genes placed by orthology):
  Key: -> activation, -| inhibition, => induced expression, =| repressed expression, --- binding, -+- dissociation, ..> indirect effect, -/- lost interaction, ... state change.
  EGFR -> SHC1
  SHC1 -> SOS2/SOS1
  SOS2/SOS1 -> KRAS
  KRAS -> BRAF
  BRAF --- YWHAZ group (YWHAZ, YWHAB, YWHAQ, 103681664 [YWHAB_Q_Z])
  BRAF phosphorylates MAP2K1
  MAP2K1 phosphorylates MAPK3/MAPK1
  MAPK3/MAPK1 -| CIC; TLE1 group (TLE1, TLE7, TLE3, TLE6, TLE2, 103663284 [GRO]); ETV7/ETV6 (phosphorylation)
  MAPK3/MAPK1 phosphorylates ETS1
  ETS1 => PROX1
  TLE1 group =| NR2E1
  CIC =| NR2E1
  ETV7/ETV6 =| PROX1
  RASA1 -| KRAS
  ROS1 -> GRB2; PTPN11/103682087 [PTPN11]
  GRB2 -> SOS2/SOS1
  PTPN11/103682087 [PTPN11] -> GRB2
  SPRY2 -| GRB2
  SPRY2 -> RASA3
  RASA3 -| KRAS
  PPP2CB/PPP2CA dephosphorylates KSR2 and BRAF
  KSR2 --- YWHAZ group
  CNKSR2 -> BRAF
  CNKSR2 --- SAMD10/SAMD12
  IPO7 -> MAPK3/MAPK1
  XPO1 -| ETV7/ETV6
  SIAH1/103668098 [SIAH1] --- TBL1X/TBL1XR1
  SIAH1/103668098 [SIAH1] -> UBE2D2/UBE2D1/UBE2D3
  FRK phosphorylates DOK2
  SRC phosphorylates DOK2
  TEC phosphorylates DOK2
  RREB1 -| JUN
  JUN => BMP4; PFN1 group (PFN1, PFN3, PFN4, PFN2, 103681386 [PFN]); DUSP10
  DUSP10 -| MAPK8/MAPK10/MAPK9 (dephosphorylation)
  MAPK8/MAPK10/MAPK9 phosphorylates JUN
  MAPK8/MAPK10/MAPK9 -| ETV7/ETV6 (phosphorylation)
  ETV7/ETV6 =| BMP4; PFN1 group; DUSP10
  RAC1 -> TNIK; MAP3K9
  TNIK phosphorylates MAP3K9 and MAP3K7
  TNIK --- TRAF6
  TRAF6 --- MAP3K7
  MAP3K7 phosphorylates MAP2K7 and MAP2K4
  MAP2K4 phosphorylates MAPK8/MAPK10/MAPK9
  MAP2K7 phosphorylates MAPK8/MAPK10/MAPK9
  MAP3K9 phosphorylates MAP2K7
  PPM1B -| MAP3K9; MAP3K7 (dephosphorylation)
  STRN4/STRN/STRN3 --- MAPK8/MAPK10/MAPK9; MAP2K7; JUN
  CYLD -> TRAF6
  TAB2 --- TRAF6; MAP3K7
  MAP3K4 phosphorylates MAP2K3
  MAP2K3 phosphorylates MAPK14 group (MAPK14, MAPK13, MAPK11, MAPK12)
  MAPK14 group phosphorylates ATF2 and MEF2A
  MAPK14 group => TBX2 (indirect effect)
  ATF2 => DUOX2/DUOX1
  MEF2A => SOD2
  MAP3K5 phosphorylates MAP2K3
  MAP3K7 phosphorylates MAP2K3
  MAP3K9 phosphorylates MAP2K3
  BMP4 -> BMPR1B
  BMPR1B ..> MAPK14 group

Genes:
  ETS1 (103660663): protein C-ets-1 isoform X1 [K02678]
  SOS2 (103665409): son of sevenless homolog 2 isoform X1 [K03099]
  SOS1 (103671891): son of sevenless homolog 1 isoform X1 [K03099]
  TRAF6 (103659308): TNF receptor-associated factor 6 [K03175; EC 2.3.2.27]
  ETV7 (103665448): transcription factor ETV7 isoform X1 [K03211]
  ETV6 (103677829): transcription factor ETV6 [K03211]
  RASA1 (103672177): Ras GTPase-activating protein 1 [K04352]
  EGFR (103674660): epidermal growth factor receptor [K04361; EC 2.7.10.1]
  GRB2 (103665736): growth factor receptor-bound protein 2 [K04364]
  BRAF (103669103): serine/threonine-protein kinase B-raf isoform X1 [K04365; EC 2.7.11.1]
  MAP2K1 (103679064): dual specificity mitogen-activated protein kinase kinase 1 [K04368; EC 2.7.12.2]
  MAPK3 (103657827): mitogen-activated protein kinase 3 isoform X1 [K04371; EC 2.7.11.24]
  MAPK1 (103669286): mitogen-activated protein kinase 1 [K04371; EC 2.7.11.24]
  PPP2CB (103659105): serine/threonine-protein phosphatase 2A catalytic subunit beta isoform [K04382; EC 3.1.3.16]
  PPP2CA (121100753): serine/threonine-protein phosphatase 2A catalytic subunit alpha isoform [K04382; EC 3.1.3.16]
  RAC1 (103670095): ras-related C3 botulinum toxin substrate 1 [K04392]
  TAB2 (103666926): TGF-beta-activated kinase 1 and MAP3K7-binding protein 2 [K04404]
  MAP3K9 (103671518): mitogen-activated protein kinase kinase kinase 9 isoform X1 [K04417; EC 2.7.11.25]
  MAP3K5 (103663496): mitogen-activated protein kinase kinase kinase 5 isoform X2 [K04426; EC 2.7.11.25]
  MAP3K7 (103660092): mitogen-activated protein kinase kinase kinase 7 isoform X1 [K04427; EC 2.7.11.25]
  MAP3K4 (103660898): mitogen-activated protein kinase kinase kinase 4 isoform X1 [K04428; EC 2.7.11.25]
  MAP2K4 (103660510): dual specificity mitogen-activated protein kinase kinase 4 [K04430; EC 2.7.12.2]
  MAP2K7 (103681888): LOW QUALITY PROTEIN: dual specificity mitogen-activated protein kinase kinase 7 [K04431; EC 2.7.12.2]
  MAP2K3 (103658475): dual specificity mitogen-activated protein kinase kinase 3 [K04432; EC 2.7.12.2]
  MAPK8 (103667893): mitogen-activated protein kinase 8 isoform X1 [K04440; EC 2.7.11.24]
  MAPK10 (103676947): mitogen-activated protein kinase 10 isoform X1 [K04440; EC 2.7.11.24]
  MAPK9 (103679990): mitogen-activated protein kinase 9 isoform X1 [K04440; EC 2.7.11.24]
  MAPK14 (103665451): mitogen-activated protein kinase 14 isoform X1 [K04441; EC 2.7.11.24]
  MAPK13 (103665538): mitogen-activated protein kinase 13 [K04441; EC 2.7.11.24]
  MAPK11 (103674004): mitogen-activated protein kinase 11 [K04441; EC 2.7.11.24]
  MAPK12 (103674115): mitogen-activated protein kinase 12 [K04441; EC 2.7.11.24]
  JUN (103670861): transcription factor AP-1 [K04448]
  ATF2 (103659593): cyclic AMP-dependent transcription factor ATF-2 isoform X1 [K04450]
  PPM1B (103671219): protein phosphatase 1B isoform X1 [K04461; EC 3.1.3.16]
  103663284: groucho [K04497]
  TLE1 (103663355): transducin-like enhancer protein 1 isoform X1 [K04497]
  TLE7 (103673700): transducin-like enhancer protein 7 [K04497]
  TLE3 (103679145): transducin-like enhancer protein 3 isoform X1 [K04497]
  TLE6 (103681809): transducin-like enhancer protein 6 [K04497]
  TLE2 (103681810): transducin-like enhancer protein 2 isoform X1 [K04497]
  103668098: E3 ubiquitin-protein ligase SIAH1-like [K04506; EC 2.3.2.27]
  SIAH1 (103673810): E3 ubiquitin-protein ligase SIAH1 isoform X1 [K04506; EC 2.3.2.27]
  TBL1X (103666342): F-box-like/WD repeat-containing protein TBL1X isoform X1 [K04508]
  TBL1XR1 (103676130): F-box-like/WD repeat-containing protein TBL1XR1 isoform X1 [K04508]
  SOD2 (103660837): superoxide dismutase [Mn], mitochondrial isoform X1 [K04564; EC 1.15.1.1]
  BMP4 (103672975): bone morphogenetic protein 4 isoform X1 [K04662]
  ROS1 (103663462): proto-oncogene tyrosine-protein kinase ROS [K05088; EC 2.7.10.1]
  SRC (103669776): proto-oncogene tyrosine-protein kinase Src [K05704; EC 2.7.10.2]
  PFN1 (103660338): profilin-1 [K05759]
  PFN3 (103664443): LOW QUALITY PROTEIN: profilin-3 [K05759]
  PFN4 (103671689): profilin-4 [K05759]
  PFN2 (103677944): profilin-2 isoform X1 [K05759]
  103681386: profilin-1-like [K05759]
  SHC1 (103668383): SHC-transforming protein 1 isoform X2 [K06279]
  UBE2D2 (103663765): ubiquitin-conjugating enzyme E2 D2 [K06689; EC 2.3.2.23]
  UBE2D1 (103667731): ubiquitin-conjugating enzyme E2 D1 isoform X1 [K06689; EC 2.3.2.23]
  UBE2D3 (103677950): ubiquitin-conjugating enzyme E2 D3 isoform X2 [K06689; EC 2.3.2.23]
  PTPN11 (103661289): tyrosine-protein phosphatase non-receptor type 11 isoform X1 [K07293; EC 3.1.3.48]
  103682087: tyrosine-protein phosphatase non-receptor type 11-like [K07293; EC 3.1.3.48]
  TEC (103672715): tyrosine-protein kinase Tec isoform X1 [K07364; EC 2.7.10.2]
  KRAS (103665244): GTPase KRas isoform X1 [K07827]
  NR2E1 (103675837): nuclear receptor subfamily 2 group E member 1 [K08545]
  CYLD (103673798): ubiquitin carboxyl-terminal hydrolase CYLD isoform X1 [K08601; EC 3.4.19.12]
  TNIK (103676208): TRAF2 and NCK-interacting protein kinase isoform X1 [K08840; EC 2.7.11.1]
  FRK (103663480): tyrosine-protein kinase FRK [K08892; EC 2.7.10.2]
  MEF2A (103660041): myocyte-specific enhancer factor 2A isoform X1 [K09260]
  TBX2 (103667452): T-box protein 2 [K10176]
  RASA3 (103657515): Ras GTPase-activating protein 3 [K12380]
  DUOX2 (103656587): LOW QUALITY PROTEIN: dual oxidase 2 [K13411; EC 1.6.3.1, 1.11.1.-]
  DUOX1 (103656588): LOW QUALITY PROTEIN: dual oxidase 1 [K13411; EC 1.6.3.1, 1.11.1.-]
  BMPR1B (103677908): bone morphogenetic protein receptor type-1B isoform X2 [K13578; EC 2.7.11.30]
  XPO1 (103671303): exportin-1 [K14290]
  YWHAZ (103661509): 14-3-3 protein zeta/delta [K16197]
  YWHAB (103669726): 14-3-3 protein beta/alpha [K16197]
  YWHAQ (103675032): 14-3-3 protein theta [K16197]
  103681664: 14-3-3 protein beta/theta/zeta [K16197]
  SPRY2 (103659188): protein sprouty homolog 2 [K17383]
  CNKSR2 (103668262): connector enhancer of kinase suppressor of Ras 2 [K17536]
  STRN4 (103657207): striatin 1/3/4 [K17608]
  STRN (103671897): striatin 1/3/4 [K17608]
  STRN3 (103680892): striatin 1/3/4 [K17608]
  KSR2 (103661222): kinase suppressor of Ras 2 [K18529; EC 2.7.11.1]
  RREB1 (103665150): ras-responsive element-binding protein 1 [K20210]
  PROX1 (103672453): prospero homeobox 1 [K20211]
  DUSP10 (103658208): dual specificity protein phosphatase 10 [K20216; EC 3.1.3.16, 3.1.3.48]
  IPO7 (103656404): importin-7 [K20223]
  CIC (103680177): capicua transcriptional repressor [K20225]
  DOK2 (103673327): docking protein 2 [K20234]
  SAMD10 (103660555): sterile alpha motif domain-containing protein 10/12 [K28209]
  SAMD12 (103661584): sterile alpha motif domain-containing protein 10/12 [K28209]

Name of this pathway: MAPK signaling pathway - fly - Ursus maritimus (polar bear)
KEGG pathway umr04013
Class: Environmental Information Processing > Signal transduction
